Momilactone biosynthesis

Organism: Oryza minuta
Source: Plant Reactome R-OMI-1119308; GO: diterpene phytoalexin biosynthetic process (GO:0051502)

Inferred computationally, by protein orthology, from the curated rice pathway; names of forms and residue numbers follow that pathway's proteins.

Parent pathway: Secondary metabolism

Steps in order:

(1) syn-copalyl diphosphate->9beta-pimara-7,15-diene
Inputs: syn-copalyl diphosphate
Outputs: 9beta-pimara-7,15-diene
Takes place in: plastid stroma
Enzyme or catalyst: Homologues of ent-sandaracopimaradiene synthase (LOC_OS12G30824.1)
Where:
  syn-copalyl diphosphate = 5alpha,9beta,10alpha-labda-8(20),13-dien-15-yl diphosphate
  Homologues of ent-sandaracopimaradiene synthase (LOC_OS12G30824.1) = any of MiLcomp139693_c0_seq1, MiLcomp119849_c0_seq1, MiLcomp139693_c0_seq2, MiLcomp106125_c0_seq1
Leads to: step 2

(2) 9beta-pimara-7,15-diene->3beta-Hydroxy-9beta-pimara-7,15-diene-19,6beta-olide
Inputs: 9beta-pimara-7,15-diene
Outputs: 3beta-Hydroxy-9beta-pimara-7,15-diene-19,6beta-olide
Takes place in: plastid stroma
Enzyme or catalyst: Homologues of cytochrome P450 (LOC_OS04G10160.1), aromatase activity (EC 1.14.14.14)
Where:
  Homologues of cytochrome P450 (LOC_OS04G10160.1) = any of MiLcomp109318_c0_seq1, MiLcomp131634_c0_seq5, MiLcomp133838_c0_seq1, MiLcomp131634_c0_seq2, MiLcomp131634_c0_seq4, MiLcomp130374_c0_seq1, MiLcomp125795_c0_seq2, MiLcomp2281194_c0_seq1, MiLcomp114528_c0_seq1, MiLcomp131634_c0_seq3, MiLcomp128094_c0_seq1, MiLcomp126699_c0_seq1, MiLcomp131634_c0_seq1, MiLcomp125795_c0_seq1
Leads to: step 3

(3) 3beta-Hydroxy-9beta-pimara-7,15-diene-19,6beta-olide->momilactone A
Inputs: 3beta-Hydroxy-9beta-pimara-7,15-diene-19,6beta-olide
Outputs: momilactone A
Takes place in: plastid stroma
Enzyme or catalyst: MiLcomp133830_c0_seq1

Genes (19): MiLcomp106125_c0_seq1, MiLcomp109318_c0_seq1, MiLcomp114528_c0_seq1, MiLcomp119849_c0_seq1, MiLcomp125795_c0_seq1, MiLcomp125795_c0_seq2, MiLcomp126699_c0_seq1, MiLcomp128094_c0_seq1, MiLcomp130374_c0_seq1, MiLcomp131634_c0_seq1, MiLcomp131634_c0_seq2, MiLcomp131634_c0_seq3, MiLcomp131634_c0_seq4, MiLcomp131634_c0_seq5, MiLcomp133830_c0_seq1, MiLcomp133838_c0_seq1, MiLcomp139693_c0_seq1, MiLcomp139693_c0_seq2, MiLcomp2281194_c0_seq1